A KEGG organism pathway
Organism: Marinobacter salinus (Prokaryotes > Bacteria > other Gammaproteobacteria > Marinobacter)
Derived from the reference map by orthology, which does not show that the pathway is active here.

## Reaction sequence 1
(1) Phosphoenolpyruvate + D-Erythrose 4-phosphate => 2-Dehydro-3-deoxy-D-arabino-heptonate 7-phosphate. Phosphoenolpyruvate + D-Erythrose 4-phosphate + H2O <=> 2-Dehydro-3-deoxy-D-arabino-heptonate 7-phosphate + Orthophosphate (R01826, EC 2.5.1.54). Catalysed by 3-deoxy-7-phosphoheptulonate synthase: BKP64_05070, BKP64_17415; 3-deoxy-7-phosphoheptulonate synthase: BKP64_03200.
(2) 2-Dehydro-3-deoxy-D-arabino-heptonate 7-phosphate => 3-Dehydroquinate. 2-Dehydro-3-deoxy-D-arabino-heptonate 7-phosphate <=> 3-Dehydroquinate + Orthophosphate (R03083, EC 4.2.3.4). Catalysed by 3-dehydroquinate synthase: BKP64_11935.
(3) 3-Dehydroquinate <=> 3-Dehydroshikimate. 3-Dehydroquinate <=> 3-Dehydroshikimate + H2O (R03084, EC 4.2.1.10). Catalysed by 3-dehydroquinate dehydratase II: BKP64_17605.
(4) 3-Dehydroshikimate <=> Shikimate. Shikimate + NADP+ <=> 3-Dehydroshikimate + NADPH + H+ (R02413, EC 1.1.1.25). Catalysed by shikimate dehydrogenase: BKP64_15085.
(5) Shikimate => Shikimate 3-phosphate. ATP + Shikimate <=> ADP + Shikimate 3-phosphate (R02412, EC 2.7.1.71). Catalysed by shikimate kinase: BKP64_01200, BKP64_11940.
(6) Shikimate 3-phosphate <=> 5-O-(1-Carboxyvinyl)-3-phosphoshikimate. Phosphoenolpyruvate + Shikimate 3-phosphate <=> Orthophosphate + 5-O-(1-Carboxyvinyl)-3-phosphoshikimate (R03460, EC 2.5.1.19). Catalysed by cyclohexadieny/prephenate dehydrogenase / 3-phosphoshikimate 1-carboxyvinyltransferase: BKP64_07430.
(7) 5-O-(1-Carboxyvinyl)-3-phosphoshikimate => Chorismate. 5-O-(1-Carboxyvinyl)-3-phosphoshikimate <=> Chorismate + Orthophosphate (R01714, EC 4.2.3.5). Catalysed by chorismate synthase: BKP64_04950.

## Reaction sequence 2
(1) Chorismate => Anthranilate. Chorismate + Ammonia <=> Anthranilate + Pyruvate + H2O (R00985, EC 4.1.3.27). Catalysed by anthranilate synthase component I: BKP64_17260; anthranilate synthase component II: BKP64_17255. Alternatively: Chorismate + L-Glutamine <=> Anthranilate + Pyruvate + L-Glutamate (R00986, EC 4.1.3.27). Catalysed by anthranilate synthase component I: BKP64_17260; anthranilate synthase component II: BKP64_17255.
(2) Anthranilate <=> N-(5-Phospho-D-ribosyl)anthranilate. N-(5-Phospho-D-ribosyl)anthranilate + Diphosphate <=> Anthranilate + 5-Phospho-alpha-D-ribose 1-diphosphate (R01073, EC 2.4.2.18). Catalysed by anthranilate phosphoribosyltransferase: BKP64_17250.
(3) N-(5-Phospho-D-ribosyl)anthranilate <=> 1-(2-Carboxyphenylamino)-1-deoxy-D-ribulose 5-phosphate (R03509, EC 5.3.1.24). Catalysed by phosphoribosylanthranilate isomerase: BKP64_05000.
(4) 1-(2-Carboxyphenylamino)-1-deoxy-D-ribulose 5-phosphate <=> Indoleglycerol phosphate. 1-(2-Carboxyphenylamino)-1-deoxy-D-ribulose 5-phosphate <=> Indoleglycerol phosphate + CO2 + H2O (R03508, EC 4.1.1.48). Catalysed by indole-3-glycerol phosphate synthase: trpC (BKP64_17245).
(5) Indoleglycerol phosphate <=> L-Tryptophan. L-Serine + Indoleglycerol phosphate <=> L-Tryptophan + D-Glyceraldehyde 3-phosphate + H2O (R02722, EC 4.2.1.20). Catalysed by tryptophan synthase alpha chain: BKP64_05010; tryptophan synthase beta chain: BKP64_05005; tryptophan synthase beta chain: BKP64_00170.

## Reaction sequence 3 (genes listed for only part of it)
(1) Chorismate <=> Prephenate (R01715, EC 5.4.99.5). Catalysed by chorismate mutase / prephenate dehydratase: BKP64_07440.
(2) Prephenate => L-Arogenate. Reaction R01731. No gene is listed for this step.
(3) L-Arogenate => L-Tyrosine. L-Arogenate + NAD+ <=> L-Tyrosine + CO2 + NADH + H+ (R00732, EC 1.3.1.43). Catalysed by cyclohexadieny/prephenate dehydrogenase / 3-phosphoshikimate 1-carboxyvinyltransferase: BKP64_07430.

## Further reactions
  Prephenate => Phenylpyruvate. Prephenate <=> Phenylpyruvate + H2O + CO2 (R01373, EC 4.2.1.51). Catalysed by chorismate mutase / prephenate dehydratase: BKP64_07440.
  Phenylpyruvate <=> L-Phenylalanine. L-Phenylalanine + 2-Oxoglutarate <=> Phenylpyruvate + L-Glutamate (R00694, EC 2.6.1.1, 2.6.1.9). Catalysed by aspartate aminotransferase: BKP64_07390, BKP64_17345; aspartate aminotransferase: BKP64_09835; histidinol-phosphate aminotransferase: BKP64_02285, BKP64_07435.
  Prephenate <=> 3-(4-Hydroxyphenyl)pyruvate. Prephenate + NAD+ <=> 3-(4-Hydroxyphenyl)pyruvate + CO2 + NADH + H+ (R01728, EC 1.3.1.12). Catalysed by cyclohexadieny/prephenate dehydrogenase / 3-phosphoshikimate 1-carboxyvinyltransferase: BKP64_07430.
  3-(4-Hydroxyphenyl)pyruvate <=> L-Tyrosine. L-Tyrosine + 2-Oxoglutarate <=> 3-(4-Hydroxyphenyl)pyruvate + L-Glutamate (R00734, EC 2.6.1.1, 2.6.1.9). Catalysed by aspartate aminotransferase: BKP64_07390, BKP64_17345; aspartate aminotransferase: BKP64_09835; histidinol-phosphate aminotransferase: BKP64_02285, BKP64_07435.
  L-Arogenate => L-Phenylalanine. L-Arogenate <=> L-Phenylalanine + H2O + CO2 (R00691, EC 4.2.1.51). Catalysed by chorismate mutase / prephenate dehydratase: BKP64_07440.
  Indoleglycerol phosphate <=> Indole. Indoleglycerol phosphate <=> Indole + D-Glyceraldehyde 3-phosphate (R02340, EC 4.2.1.20). Catalysed by tryptophan synthase alpha chain: BKP64_05010; tryptophan synthase beta chain: BKP64_05005; tryptophan synthase beta chain: BKP64_00170.
  Indole => L-Tryptophan. L-Serine + Indole <=> L-Tryptophan + H2O (R00674, EC 4.2.1.20). Catalysed by tryptophan synthase alpha chain: BKP64_05010; tryptophan synthase beta chain: BKP64_05005; tryptophan synthase beta chain: BKP64_00170.

Name of this pathway: Phenylalanine, tyrosine and tryptophan biosynthesis - Marinobacter salinus
KEGG pathway msq00400
Class: Metabolism > Amino acid metabolism

## Modules complete in this genome
  Shikimate pathway, phosphoenolpyruvate + erythrose-4P => chorismate (M00022)
  Tryptophan biosynthesis, chorismate => tryptophan (M00023)
